Organism: Homo sapiens

Components:
- TTC4 (Hsp70/Hsp90 co-chaperone CNS1 homolog, UniProt O95801)
- ZNF532 (Zinc finger protein 532, UniProt Q9HCE3)
- MTRF1L (Peptide chain release factor 1-like, mitochondrial, UniProt Q9UGC7)

hu.MAP: huMAP3_11028.1
Evidence: machine learning method evidence used in automatic assertion (ECO:0008004)

Complex: Predicted complex MTRF1L-TTC4-ZNF532
Complex Portal accession: CPX-13164